Galactose metabolism - Microbacterium elymi
KEGG pathway mely00052
Organism: Microbacterium elymi (Prokaryotes > Bacteria > Actinomycetota > Microbacterium)
The steps and any description are KEGG's general ones. This genome's genes are matched to them by orthology.
Only part of this genome's gene assignments is listed here.
Class: Metabolism > Carbohydrate metabolism

Galactose degradation, Leloir pathway, galactose => alpha-D-glucose-1P (module M00632, partly present):
1. D-Galactose => alpha-D-Galactose. Reaction R10619.
2. alpha-D-Galactose => alpha-D-Galactose 1-phosphate. ATP + alpha-D-Galactose <=> ADP + alpha-D-Galactose 1-phosphate (R01092, EC 2.7.1.6). Catalysed by galactokinase: galK (L2X98_02120).
3. alpha-D-Galactose 1-phosphate + UDP-glucose <=> UDP-alpha-D-galactose + D-Glucose 1-phosphate. Reaction R00955.
4. UDP-alpha-D-galactose <=> UDP-glucose. UDP-glucose <=> UDP-alpha-D-galactose (R00291, EC 5.1.3.2). Catalysed by UDP-glucose 4-epimerase: galE (L2X98_29405).

Further reactions:
  D-Tagatose 6-phosphate <=> D-Tagatose 1,6-bisphosphate. D-Tagatose 6-phosphate + ATP <=> D-Tagatose 1,6-bisphosphate + ADP (R03236, EC 2.7.1.11). Catalysed by 6-phosphofructokinase 2: L2X98_30935; ATP-dependent phosphofructokinase / diphosphate-dependent phosphofructokinase: L2X98_12275.
  D-Tagatose 6-phosphate <=> D-Tagatose 1,6-bisphosphate. CTP + D-Tagatose 6-phosphate <=> CDP + D-Tagatose 1,6-bisphosphate (R03237, EC 2.7.1.11). Catalysed by 6-phosphofructokinase 2: L2X98_30935.
  D-Tagatose 6-phosphate <=> D-Tagatose 1,6-bisphosphate. UTP + D-Tagatose 6-phosphate <=> UDP + D-Tagatose 1,6-bisphosphate (R03238, EC 2.7.1.11). Catalysed by 6-phosphofructokinase 2: L2X98_30935.
  D-Tagatose 6-phosphate <=> D-Tagatose 1,6-bisphosphate. ITP + D-Tagatose 6-phosphate <=> IDP + D-Tagatose 1,6-bisphosphate (R03239, EC 2.7.1.11). Catalysed by 6-phosphofructokinase 2: L2X98_30935.
  alpha-D-Glucose <=> alpha-D-Glucose 6-phosphate. ATP + alpha-D-Glucose <=> ADP + alpha-D-Glucose 6-phosphate (R01786, EC 2.7.1.2). Catalysed by glucokinase: L2X98_24985.
  Sucrose => D-Glucose + D-Fructose. Sucrose + H2O <=> D-Fructose + D-Glucose (R00801, EC 3.2.1.20). Catalysed by alpha-glucosidase: L2X98_27720, L2X98_30860.
  D-Glucose 1-phosphate <=> alpha-D-Glucose 6-phosphate (R00959, EC 5.4.2.2). Catalysed by phosphoglucomutase: pgm (L2X98_01980).
